Tyrosine metabolism - Streptococcus mutans NN2025 (serotype c)
KEGG pathway smc00350
Organism: Streptococcus mutans NN2025 (serotype c) (Prokaryotes > Bacteria > Bacilli > Streptococcus)
Projected from a reference pathway through KEGG orthologs, so not all of it need apply to this organism.
Class: Metabolism > Amino acid metabolism

Reactions
  L-Tyrosine <=> 3-(4-Hydroxyphenyl)pyruvate. L-Tyrosine + 2-Oxoglutarate <=> 3-(4-Hydroxyphenyl)pyruvate + L-Glutamate (R00734, EC 2.6.1.9). Catalysed by histidinol-phosphate aminotransferase: hisC (SmuNN2025_0782).
  Succinate semialdehyde => Succinate. Succinate semialdehyde + NAD+ + H2O <=> Succinate + NADH + H+ (R00713, EC 1.2.1.16). Catalysed by succinate-semialdehyde dehydrogenase / glutarate-semialdehyde dehydrogenase: SmuNN2025_1863.
  Succinate semialdehyde => Succinate. Succinate semialdehyde + NADP+ + H2O <=> Succinate + NADPH + H+ (R00714, EC 1.2.1.16, 1.2.1.79). Catalysed by succinate-semialdehyde dehydrogenase / glutarate-semialdehyde dehydrogenase: SmuNN2025_1863.
  3,4-Dihydroxyphenylethyleneglycol <=> 3,4-Dihydroxymandelaldehyde. 3,4-Dihydroxyphenylethyleneglycol + NAD+ <=> 3,4-Dihydroxymandelaldehyde + NADH + H+ (R04880, EC 1.1.1.1). Catalysed by S-(hydroxymethyl)glutathione dehydrogenase / alcohol dehydrogenase: SmuNN2025_0109; acetaldehyde dehydrogenase / alcohol dehydrogenase: adhE (SmuNN2025_0126).
